Organism: Algimonas arctica. Proteins placed by automatic annotation (unreviewed entries).

Sub-pathway: L-valine from pyruvate
Step 1 of 4: acetolactate synthase (EC 2.2.1.6). Genes: ilvG (GCM10009069_19510, A0A8J3CRV6)
  2 pyruvate + H(+) = (2S)-2-acetolactate + CO2 [RHEA:25249]
Step 2 of 4: ketol-acid reductoisomerase (NADP(+)) (EC 1.1.1.86); ketol-acid reductoisomerase [NAD(P)(+)] (EC 1.1.1.383). Genes: ilvC (GCM10009069_19520, A0A8J3CR25)
  (2R)-2,3-dihydroxy-3-methylbutanoate + NADP(+) = (2S)-2-acetolactate + NADPH + H(+) [RHEA:22068]
  (2R,3R)-2,3-dihydroxy-3-methylpentanoate + NADP(+) = (S)-2-ethyl-2-hydroxy-3-oxobutanoate + NADPH + H(+) [RHEA:13493]
Step 3 of 4: dihydroxy-acid dehydratase (EC 4.2.1.9). Genes: ilvD (GCM10009069_19530, A0A8J3CT17)
  (2R)-2,3-dihydroxy-3-methylbutanoate = 3-methyl-2-oxobutanoate + H2O [RHEA:24809]
  (2R,3R)-2,3-dihydroxy-3-methylpentanoate = (S)-3-methyl-2-oxopentanoate + H2O [RHEA:27694]
Step 4 of 4: branched-chain-amino-acid transaminase (EC 2.6.1.42). Genes: ilvE (GCM10009069_12670, A0A8J3CRF8)
  L-valine + 2-oxoglutarate = 3-methyl-2-oxobutanoate + L-glutamate [RHEA:24813]
  L-leucine + 2-oxoglutarate = 4-methyl-2-oxopentanoate + L-glutamate [RHEA:18321]
  L-isoleucine + 2-oxoglutarate = (S)-3-methyl-2-oxopentanoate + L-glutamate [RHEA:24801]

Pathway: L-valine biosynthesis (amino-acid biosynthesis) in Algimonas arctica.
